A KEGG organism pathway
Organism: Solilutibacter oculi (Prokaryotes > Bacteria > other Gammaproteobacteria > Solilutibacter)
Derived from the reference map by orthology, which does not show that the pathway is active here.
Only part of this genome's gene assignments is listed here.

Reactions
L-Selenocysteine => L-Alanine + Hydrogen selenide. L-Selenocysteine + Reduced acceptor <=> Hydrogen selenide + L-Alanine + Acceptor (R03599, EC 4.4.1.16). Catalysed by cysteine desulfurase / selenocysteine lyase: DCD74_07605.
Se-Methyl-L-selenocysteine => Methaneselenol. Se-Methyl-L-selenocysteine + H2O <=> Pyruvate + Ammonia + Methaneselenol (R09366, EC 4.4.1.1). Catalysed by cystathionine gamma-lyase: DCD74_04850.
L-Selenocysteine => L-Selenocystathionine. O-Phosphorylhomoserine + L-Selenocysteine <=> L-Selenocystathionine + Orthophosphate (R04944, EC 2.5.1.48). Catalysed by cystathionine gamma-synthase: metB (DCD74_00730).
Selenohomocysteine => L-Selenomethionine. Selenohomocysteine + 5-Methyltetrahydropteroyltri-L-glutamate <=> L-Selenomethionine + Tetrahydropteroyltri-L-glutamate (R09365, EC 2.1.1.13). Catalysed by 5-methyltetrahydrofolate--homocysteine methyltransferase: DCD74_03875, DCD74_03880.
L-Selenomethionine => Methaneselenol. L-Selenomethionine + H2O <=> Methaneselenol + Ammonia + 2-Oxobutanoate (R04770, EC 4.4.1.1). Catalysed by cystathionine gamma-lyase: DCD74_04850.
L-Selenomethionine => Selenomethionyl-tRNA(Met). ATP + L-Selenomethionine + tRNA(Met) <=> AMP + Diphosphate + Selenomethionyl-tRNA(Met) (R04773, EC 6.1.1.10). Catalysed by methionyl-tRNA synthetase: DCD74_03215.
L-Selenocysteine => L-Selenocystathionine. O-Succinyl-L-homoserine + L-Selenocysteine <=> L-Selenocystathionine + Succinate (R04946, EC 2.5.1.48). Catalysed by cystathionine gamma-synthase: metB.
Selenite => Hydrogen selenide. Hydrogen selenide + 3 NADP+ + 3 H2O <=> Selenite + 3 NADPH + 5 H+ (R03596, EC 1.8.1.9). Catalysed by thioredoxin reductase (NADPH): trxB (DCD74_04200), DCD74_05045, DCD74_11955.
Methylselenic acid => Methaneselenol. 2 NADPH + 2 H+ + Methylselenic acid <=> 2 NADP+ + 2 H2O + Methaneselenol (R09372, EC 1.8.1.9). Catalysed by thioredoxin reductase (NADPH): trxB, DCD74_05045, DCD74_11955.

The pathway described above: Selenocompound metabolism - Solilutibacter oculi
KEGG pathway lue00450
Class: Metabolism > Metabolism of other amino acids
